One subsystem of Path2Models BMID000000140961, a genome-scale metabolic model of Burkholderia multivorans (strain ATCC 17616 / 249): 45 reactions and 24 genes.
The model assigns no subsystems; reactions are grouped by the KEGG pathway of their KEGG reaction, so a group may be only a fragment of its pathway. Arrows are two-way because the pipeline did not curate directions.

1. R07765, EC 1.3.1.93
   H(+) + NADH(2-) + (2E)-Octadecenoyl-[acp] <-> Octadecanoyl-[acyl-carrier protein] + NAD(+)  (intracellular)
   Genes: Bmul_5744
   KEGG R07765

2. Acyl-[acyl-carrier-protein],hydrogen-donor:oxygen oxidoreductase, EC 1.14.19.2
   Oleoyl-[acyl-carrier protein] + 2 H2O + an oxidized electron acceptor <-> Octadecanoyl-[acyl-carrier protein] + AH2 + dioxygen  (intracellular)
   Genes: Bmul_0788
   KEGG R03370

3. Hexadecanoyl-[acyl-carrier protein]:malonyl-CoA C-acyltransferase(decarboxylating, oxoacyl- and enoyl-reducing), EC 1.3.1.9, 2.3.1.86
   H(+) + NADH(2-) + trans-Hexadec-2-enoyl-[acp] <-> NAD(+) + palmitoyl-[acyl-carrier protein]  (intracellular)
   Genes: Bmul_5744
   KEGG R04969

4. R07762, EC 2.3.1.179, 2.3.1.199, 2.3.1.41
   CO(2) + 3-Oxostearoyl-[acp] + holo-[acyl-carrier protein] <-> carboxyacetyl-[acyl-carrier protein] + palmitoyl-[acyl-carrier protein]  (intracellular)
   Genes: Bmul_2179
   KEGG R07762

5. Hexadecanoyl-[acyl-carrier protein:malonyl-CoA C-acyltransferase(decarboxylating, oxoacyl- and enoyl-reducing and thioester-hydrolysing), EC 1.3.1.10, 2.3.1.85
   H(+) + trans-Hexadec-2-enoyl-[acp] + NADPH <-> NADP(+) + palmitoyl-[acyl-carrier protein]  (intracellular)
   Genes: Bmul_5744
   KEGG R04970

6. R07763, EC 1.1.1.100
   H(+) + 3-Oxostearoyl-[acp] + NADPH <-> 3-Hydroxyoctadecanoyl-[acp] + NADP(+)  (intracellular)
   Genes: Bmul_0815 or Bmul_0873 or Bmul_0986 or Bmul_1897 or Bmul_2181 or Bmul_3598 or Bmul_3804 or Bmul_3928 or Bmul_5087
   KEGG R07763

7. R07764, EC 4.2.1.134
   H2O + (2E)-Octadecenoyl-[acp] <-> 3-Hydroxyoctadecanoyl-[acp]  (intracellular)
   Genes: Bmul_1268
   KEGG R07764

8. (3R)-3-Hydroxypalmitoyl-[acyl-carrier-protein]:NADP+ oxidoreductase, EC 1.1.1.100, 2.3.1.85, 2.3.1.86
   H(+) + 3-oxopalmitoyl-[acyl-carrier protein] + NADPH <-> (3R)-3-Hydroxypalmitoyl-[acyl-carrier protein] + NADP(+)  (intracellular)
   Genes: Bmul_0815 or Bmul_0873 or Bmul_0986 or Bmul_1897 or Bmul_2181 or Bmul_3598 or Bmul_3804 or Bmul_3928 or Bmul_5087
   KEGG R04543

9. (3R)-3-Hydroxypalmitoyl-[acyl-carrier-protein] hydro-lyase, EC 2.3.1.85, 2.3.1.86, 4.2.1.59, 4.2.1.61
   H2O + trans-Hexadec-2-enoyl-[acp] <-> (3R)-3-Hydroxypalmitoyl-[acyl-carrier protein]  (intracellular)
   Genes: Bmul_1268
   KEGG R04544

10. (3R)-3-Hydroxytetradecanoyl-[acyl-carrier-protein]:NADP+ oxidoreductase, EC 1.1.1.100, 2.3.1.85, 2.3.1.86
   H(+) + 3-Oxotetradecanoyl-[acp] + NADPH <-> (3R)-3-Hydroxytetradecanoyl-[acyl-carrier protein] + NADP(+)  (intracellular)
   Genes: Bmul_0815 or Bmul_0873 or Bmul_0986 or Bmul_1897 or Bmul_2181 or Bmul_3598 or Bmul_3804 or Bmul_3928 or Bmul_5087
   KEGG R04566

11. (3R)-3-Hydroxypalmitoyl-[acyl-carrier-protein] hydro-lyase, EC 2.3.1.85, 2.3.1.86, 4.2.1.59, 4.2.1.61
   H2O + trans-Tetradec-2-enoyl-[acp] <-> (3R)-3-Hydroxytetradecanoyl-[acyl-carrier protein]  (intracellular)
   Genes: Bmul_1268
   KEGG R04568

12. (3R)-3-Hydroxydodecanoyl-[acyl-carrier-protein]:NADP+ oxidoreductase, EC 1.1.1.100, 2.3.1.85, 2.3.1.86
   H(+) + 3-Oxododecanoyl-[acp] + NADPH <-> (R)-3-Hydroxydodecanoyl-[acp] + NADP(+)  (intracellular)
   Genes: Bmul_0815 or Bmul_0873 or Bmul_0986 or Bmul_1897 or Bmul_2181 or Bmul_3598 or Bmul_3804 or Bmul_3928 or Bmul_5087
   KEGG R04964

13. (3R)-3-Hydroxybutanoyl-[acyl-carrier-protein] hydro-lyase, EC 2.3.1.85, 2.3.1.86, 4.2.1.58, 4.2.1.59, 4.2.1.60, 4.2.1.61
   H2O + trans-Dodec-2-enoyl-[acp] <-> (R)-3-Hydroxydodecanoyl-[acp]  (intracellular)
   Genes: Bmul_1268
   KEGG R04965

14. (3R)-3-Hydroxydecanoyl-[acyl-carrier-protein]:NADP+ oxidoreductase, EC 1.1.1.100, 2.3.1.85, 2.3.1.86
   H(+) + 3-Oxodecanoyl-[acp] + NADPH <-> (3R)-3-Hydroxydecanoyl-[acyl-carrier protein] + NADP(+)  (intracellular)
   Genes: Bmul_0815 or Bmul_0873 or Bmul_0986 or Bmul_1897 or Bmul_2181 or Bmul_3598 or Bmul_3804 or Bmul_3928 or Bmul_5087
   KEGG R04534

15. (3R)-3-Hydroxybutanoyl-[acyl-carrier-protein] hydro-lyase, EC 2.3.1.85, 2.3.1.86, 4.2.1.58, 4.2.1.59, 4.2.1.60, 4.2.1.61
   H2O + trans-Dec-2-enoyl-[acp] <-> (3R)-3-Hydroxydecanoyl-[acyl-carrier protein]  (intracellular)
   Genes: Bmul_1268
   KEGG R04535

16. (3R)-3-Hydroxyoctanoyl-[acyl-carrier-protein]:NADP+ oxidoreductase, EC 1.1.1.100, 2.3.1.85, 2.3.1.86
   H(+) + 3-Oxooctanoyl-[acp] + NADPH <-> (3R)-3-Hydroxyoctanoyl-[acyl-carrier protein] + NADP(+)  (intracellular)
   Genes: Bmul_0815 or Bmul_0873 or Bmul_0986 or Bmul_1897 or Bmul_2181 or Bmul_3598 or Bmul_3804 or Bmul_3928 or Bmul_5087
   KEGG R04536

17. (3R)-3-Hydroxybutanoyl-[acyl-carrier-protein] hydro-lyase, EC 2.3.1.85, 2.3.1.86, 4.2.1.58, 4.2.1.59, 4.2.1.61
   H2O + trans-Oct-2-enoyl-[acp] <-> (3R)-3-Hydroxyoctanoyl-[acyl-carrier protein]  (intracellular)
   Genes: Bmul_1268
   KEGG R04537

18. (3R)-3-Hydroxyhexanoyl-[acyl-carrier-protein]:NADP+ oxidoreductase, EC 1.1.1.100, 2.3.1.85, 2.3.1.86
   H(+) + 3-Oxohexanoyl-[acp] + NADPH <-> (R)-3-Hydroxyhexanoyl-[acp] + NADP(+)  (intracellular)
   Genes: Bmul_0815 or Bmul_0873 or Bmul_0986 or Bmul_1897 or Bmul_2181 or Bmul_3598 or Bmul_3804 or Bmul_3928 or Bmul_5087
   KEGG R04953

19. (3R)-3-Hydroxybutanoyl-[acyl-carrier-protein] hydro-lyase, EC 2.3.1.85, 2.3.1.86, 4.2.1.58, 4.2.1.59
   H2O + trans-Hex-2-enoyl-[acp] <-> (R)-3-Hydroxyhexanoyl-[acp]  (intracellular)
   Genes: Bmul_1268
   KEGG R04954

20. (3R)-3-Hydroxybutanoyl-[acyl-carrier protein]:NADP+ oxidoreductase, EC 1.1.1.100, 2.3.1.85, 2.3.1.86
   H(+) + acetoacetyl-[acyl-carrier protein] + NADPH <-> NADP(+) + (3R)-3-Hydroxybutanoyl-[acyl-carrier protein]  (intracellular)
   Genes: Bmul_0815 or Bmul_0873 or Bmul_0986 or Bmul_1897 or Bmul_2181 or Bmul_3598 or Bmul_3804 or Bmul_3928 or Bmul_5087
   KEGG R04533

21. (3R)-3-Hydroxybutanoyl-[acyl-carrier-protein] hydro-lyase, EC 4.2.1.58, 4.2.1.59
   H2O + But-2-enoyl-[acyl-carrier protein] <-> (3R)-3-Hydroxybutanoyl-[acyl-carrier protein]  (intracellular)
   Genes: Bmul_1268
   KEGG R04428

22. Tetradecanoyl-[acyl-carrier protein]:malonyl-CoA C-acyltransferase(decarboxylating, oxoacyl- and enoyl-reducing and thioester-hydrolysing), EC 1.3.1.10, 2.3.1.85
   H(+) + trans-Tetradec-2-enoyl-[acp] + NADPH <-> NADP(+) + myristoyl-[acyl-carrier protein]  (intracellular)
   Genes: Bmul_5744
   KEGG R04967

23. Tetradecanoyl-[acyl-carrier protein]:malonyl-[acyl-carrier-protein] C-acyltransferase (decarboxylating), EC 2.3.1.179, 2.3.1.180, 2.3.1.41, 2.3.1.85, 2.3.1.86
   CO(2) + 3-oxopalmitoyl-[acyl-carrier protein] + holo-[acyl-carrier protein] <-> carboxyacetyl-[acyl-carrier protein] + myristoyl-[acyl-carrier protein]  (intracellular)
   Genes: Bmul_2179
   KEGG R04968

24. Acyl-[acyl-carrier-protein]:malonyl-[acyl-carrier-protein] C-acyltransferase (decarboxylating), EC 2.3.1.179, 2.3.1.180, 2.3.1.41, 2.3.1.85, 2.3.1.86
   acetyl-[acyl-carrier protein] + carboxyacetyl-[acyl-carrier protein] <-> acetoacetyl-[acyl-carrier protein] + CO(2) + holo-[acyl-carrier protein]  (intracellular)
   Genes: Bmul_2183 or Bmul_2179
   KEGG R04355

25. acetyl-CoA:[acyl-carrier-protein] S-acetyltransferase, EC 2.3.1.179, 2.3.1.180, 2.3.1.38, 2.3.1.41, 2.3.1.85, 2.3.1.86
   CoA + acetyl-[acyl-carrier protein] <-> acetyl-CoA(4-) + holo-[acyl-carrier protein]  (intracellular)
   Genes: Bmul_2183
   KEGG R01624

26. dodecanoyl-[acyl-carrier-protein]:malonyl-[acyl-carrier-protein] C-acyltransferase (decarboxylating), EC 2.3.1.179, 2.3.1.180, 2.3.1.41, 2.3.1.85, 2.3.1.86
   CO(2) + 3-Oxotetradecanoyl-[acp] + holo-[acyl-carrier protein] <-> carboxyacetyl-[acyl-carrier protein] + a dodecanoyl-[acp]  (intracellular)
   Genes: Bmul_2179
   KEGG R04726

27. Dodecanoyl-[acyl-carrier protein]:malonyl-CoA C-acyltransferase(decarboxylating, oxoacyl- and enoyl-reducing), EC 1.3.1.9, 2.3.1.86
   H(+) + NADH(2-) + trans-Dodec-2-enoyl-[acp] <-> a dodecanoyl-[acp] + NAD(+)  (intracellular)
   Genes: Bmul_5744
   KEGG R04724

28. Dodecanoyl-[acyl-carrier protein]: malonyl-CoA C-acyltransferase(decarboxylating, oxoacyl- and enoyl-reducing and thioester-hydrolysing), EC 1.3.1.10, 2.3.1.85
   H(+) + trans-Dodec-2-enoyl-[acp] + NADPH <-> NADP(+) + a dodecanoyl-[acp]  (intracellular)
   Genes: Bmul_5744
   KEGG R04725

29. Dodecanoyl-[acyl-carrier-protein] hydrolase, EC 3.1.2.14, 3.1.2.21
   H2O + a dodecanoyl-[acp] <-> H(+) + laurate + holo-[acyl-carrier protein]  (intracellular)
   KEGG R04014

30. Decanoyl-[acyl-carrier protein]:malonyl-[acyl-carrier-protein] C-acyltransferase (decarboxylating), EC 2.3.1.179, 2.3.1.180, 2.3.1.41, 2.3.1.85, 2.3.1.86
   CO(2) + 3-Oxododecanoyl-[acp] + holo-[acyl-carrier protein] <-> decanoyl-[acyl-carrier protein] + carboxyacetyl-[acyl-carrier protein]  (intracellular)
   Genes: Bmul_2179
   KEGG R04963

31. Decanoyl-[acyl-carrier protein]:malonyl-CoA C-acyltransferase(decarboxylating, oxoacyl- and enoyl-reducing), EC 1.3.1.9, 2.3.1.86
   H(+) + NADH(2-) + trans-Dec-2-enoyl-[acp] <-> decanoyl-[acyl-carrier protein] + NAD(+)  (intracellular)
   Genes: Bmul_5744
   KEGG R04961

32. Decanoyl-[acyl-carrier protein]:malonyl-CoA C-acyltransferase(decarboxylating, oxoacyl- and enoyl-reducing and thioester-hydrolysing), EC 1.3.1.10, 2.3.1.85
   H(+) + trans-Dec-2-enoyl-[acp] + NADPH <-> decanoyl-[acyl-carrier protein] + NADP(+)  (intracellular)
   Genes: Bmul_5744
   KEGG R04962

33. Octanoyl-[acyl-carrier protein]:malonyl-CoA C-acyltransferase(decarboxylating, oxoacyl- and enoyl-reducing and thioester-hydrolysing), EC 1.3.1.10, 2.3.1.85
   H(+) + trans-Oct-2-enoyl-[acp] + NADPH <-> NADP(+) + octanoyl-[acyl-carrier protein]  (intracellular)
   Genes: Bmul_5744
   KEGG R04959

34. Hexanoyl-[acyl-carrier protein]:oxoacyl- and enoyl-reducing and thioester-hydrolysing), EC 1.3.1.10, 2.3.1.85
   H(+) + trans-Hex-2-enoyl-[acp] + NADPH <-> Hexanoyl-[acp] + NADP(+)  (intracellular)
   Genes: Bmul_5744
   KEGG R04956

35. hexanoyl-[acyl-carrier protein]:malonyl-[acyl-carrier-protein] C-acyltransferase (decarboxylating), EC 2.3.1.179, 2.3.1.180, 2.3.1.41, 2.3.1.85, 2.3.1.86
   CO(2) + 3-Oxooctanoyl-[acp] + holo-[acyl-carrier protein] <-> carboxyacetyl-[acyl-carrier protein] + Hexanoyl-[acp]  (intracellular)
   Genes: Bmul_2179
   KEGG R04957

36. Hexanoyl-[acyl-carrier protein]:malonyl-CoA C-acyltransferase(decarboxylating, oxoacyl- and enoyl-reducing), EC 1.3.1.9, 2.3.1.86
   H(+) + NADH(2-) + trans-Hex-2-enoyl-[acp] <-> Hexanoyl-[acp] + NAD(+)  (intracellular)
   Genes: Bmul_5744
   KEGG R04955

37. Tetradecanoyl-[acyl-carrier protein]:malonyl-CoA C-acyltransferase(decarboxylating, oxoacyl- and enoyl-reducing), EC 1.3.1.9, 2.3.1.86
   H(+) + NADH(2-) + trans-Tetradec-2-enoyl-[acp] <-> myristoyl-[acyl-carrier protein] + NAD(+)  (intracellular)
   Genes: Bmul_5744
   KEGG R04966

38. Octanoyl-[acyl-carrier protein]:malonyl-CoA C-acyltransferase(decarboxylating, oxoacyl- and enoyl-reducing), EC 1.3.1.9, 2.3.1.86
   H(+) + NADH(2-) + trans-Oct-2-enoyl-[acp] <-> NAD(+) + octanoyl-[acyl-carrier protein]  (intracellular)
   Genes: Bmul_5744
   KEGG R04958

39. Butyryl-[acyl-carrier protein]:malonyl-CoA C-acyltransferase(decarboxylating, oxoacyl- and enoyl-reducing), EC 1.3.1.9, 2.3.1.86
   H(+) + NADH(2-) + But-2-enoyl-[acyl-carrier protein] <-> Butyryl-[acp] + NAD(+)  (intracellular)
   Genes: Bmul_5744
   KEGG R04429

40. butyryl-[acyl-carrier protein]:malonyl-[acyl-carrier-protein] C-acyltransferase (decarboxylating), EC 2.3.1.179, 2.3.1.180, 2.3.1.41, 2.3.1.85, 2.3.1.86
   CO(2) + 3-Oxohexanoyl-[acp] + holo-[acyl-carrier protein] <-> carboxyacetyl-[acyl-carrier protein] + Butyryl-[acp]  (intracellular)
   Genes: Bmul_2179
   KEGG R04952

41. Butyryl-[acyl-carrier protein]:malonyl-CoA C-acyltransferase(decarboxylating, oxoacyl- and enoyl-reducing and thioester-hydrolysing), EC 1.3.1.10
   H(+) + But-2-enoyl-[acyl-carrier protein] + NADPH <-> Butyryl-[acp] + NADP(+)  (intracellular)
   Genes: Bmul_5744
   KEGG R04430

42. Octanoyl-[acyl-carrier protein]:malonyl-[acyl-carrier-protein] C-acyltransferase (decarboxylating), EC 2.3.1.179, 2.3.1.180, 2.3.1.41, 2.3.1.85, 2.3.1.86
   CO(2) + 3-Oxodecanoyl-[acp] + holo-[acyl-carrier protein] <-> carboxyacetyl-[acyl-carrier protein] + octanoyl-[acyl-carrier protein]  (intracellular)
   Genes: Bmul_2179
   KEGG R04960

43. Malonyl-CoA:[acyl-carrier-protein] S-malonyltransferase, EC 2.3.1.0, 2.3.1.39, 2.3.1.85, 2.3.1.86
   CoA + carboxyacetyl-[acyl-carrier protein] <-> malonyl-CoA(5-) + holo-[acyl-carrier protein]  (intracellular)
   Genes: Bmul_2044 or Bmul_2182
   KEGG R01626

44. Acetyl-CoA:carbon-dioxide ligase (ADP-forming), EC 6.4.1.2
   H(+) + malonyl-CoA(5-) + ADP + phosphate <-> acetyl-CoA(4-) + ATP + bicarbonate  (intracellular)
   Genes: Bmul_0367 or Bmul_1205 or Bmul_2779 or Bmul_2780 or Bmul_4619
   KEGG R00742

45. Palmitate:CoA ligase (AMP-forming), EC 6.2.1.12, 6.2.1.3
   diphosphate(3-) + AMP + palmitoyl-CoA <-> palmitate + CoA + ATP  (intracellular)
   Genes: Bmul_1720 or Bmul_2848 or Bmul_5361
   KEGG R01280

Subsystem: Fatty acid biosynthesis